Ubiquinone and other terpenoid-quinone biosynthesis in Bacteroides fluxus YIT 12057
Subsystem of AGORA2 Bacteroides fluxus YIT 12057, a genome-scale metabolic model of Bacteroides fluxus YIT 12057, version 2.01. It holds 13 reactions and 13 genes.

reaction | equation | compartment | EC | gene rule | PMID
S-adenosylmethione:2-demthylmenaquinole methyltransferase (menaquinone 8) | 2-Demethylmenaquinol 8 + S-Adenosyl-L-methionine -> S-Adenosyl-L-homocysteine + H+ + Menaquinol 8 | cytosol | 2.1.1.163 | 763034.3.peg.3501 | -
S-adenosylmethione:2-demthylmenaquinone methyltransferase (menaquinone 8) | 2-Demethylmenaquinone 8 + S-Adenosyl-L-methionine <-> S-Adenosyl-L-homocysteine + H+ + Menaquinone 8 | cytosol | - | 763034.3.3501.peg | -
3-demethylubiquinone-9 3-o-methyltransferase | S-Adenosyl-L-methionine + 2-Octaprenyl-3-methyl-5-hydroxy-6-methoxy-1,4-benzoquinone <-> S-Adenosyl-L-homocysteine + Ubiquinone-8 | cytosol | 2.1.1.64 | 763034.3.2390_11.peg or 763034.3.2390_11.peg | -
isochorismate synthase | chorismate <-> Isochorismate | cytosol | 5.4.99.6 | 763034.3.2795.peg | -
2-succinyl-5-enolpyruvyl-6-hydroxy-3-cyclohexene-1-carboxylic-acid synthase | 2-Oxoglutarate + H+ + Isochorismate -> 2-Succinyl-5-enolpyruvyl-6-hydroxy-3-cyclohexene-1-carboxylate + CO2 | cytosol | 2.2.1.9 | 763034.3.2283.peg or 763034.3.2796.peg | -
2-succinyl-6-hydroxy-2,4-cyclohexadiene-1-carboxylate synthase | 2-Succinyl-5-enolpyruvyl-6-hydroxy-3-cyclohexene-1-carboxylate -> 2-Succinyl-6-hydroxy-2,4-cyclohexadiene-1-carboxylate + Pyruvate | cytosol | 4.2.99.20 | 763034.3.1012.peg or 763034.3.2849.peg | -
O-succinylbenzoate-CoA synthase | 2-Succinyl-6-hydroxy-2,4-cyclohexadiene-1-carboxylate -> H2O + o-Succinylbenzoate | cytosol | 4.2.1.- | 763034.3.2798.peg | -
o-succinylbenzoate-CoA ligase | ATP + CoA + o-Succinylbenzoate -> AMP + Diphosphate + O-Succinylbenzoyl-CoA | cytosol | 6.2.1.26 | 763034.3.2799.peg | -
1,4-dihydroxy-2-naphthoyl-CoA synthase | H+ + O-Succinylbenzoyl-CoA -> 1,4-Dihydroxy-2-naphthoyl-CoA + H2O | cytosol | - | 763034.3.peg.2797 | -
naphthoate synthase | O-Succinylbenzoyl-CoA -> CoA + 1,4-Dihydroxy-2-naphthoate | cytosol | 4.1.3.36 | 763034.3.2797.peg | -
1,4-dihydroxy-2-naphthoate octaprenyltransferase | 1,4-Dihydroxy-2-naphthoate + all-trans-Octaprenyl diphosphate -> 2-Demethylmenaquinone 8 + CO2 + H+ + Diphosphate | cytosol | - | 763034.3.1156.peg | -
2-octaprenyl-6-hydroxyphenol methylase | 2-Octaprenyl-6-hydroxyphenol + S-Adenosyl-L-methionine -> 2-Octaprenyl-6-methoxyphenol + S-Adenosyl-L-homocysteine + H+ | cytosol | 2.1.1.222, 2.1.1.64 | 763034.3.2390_11.peg or 763034.3.2390_11.peg | -
2-Octaprenyl-6-methoxy-benzoquinol methylase | 2-Octaprenyl-6-methoxy-1,4-benzoquinol + S-Adenosyl-L-methionine -> 2-Octaprenyl-3-methyl-6-methoxy- 1,4-benzoquinol + S-Adenosyl-L-homocysteine + H+ | cytosol | 2.1.1.201 | 763034.3.peg.3501 | -

Genes: 763034.3.peg.3501, 763034.3.3501.peg, 763034.3.1156.peg, 763034.3.peg.2797, 763034.3.2390_11.peg, 763034.3.2795.peg, 763034.3.2797.peg, 763034.3.2283.peg, 763034.3.2796.peg, 763034.3.1012.peg, 763034.3.2849.peg, 763034.3.2799.peg, 763034.3.2798.peg